Beta-alanine biosynthesis in Electrophorus electricus

Class: Amino-acid biosynthesis. Proteins placed by automatic annotation (unreviewed entries).

Member: dihydropyrimidine dehydrogenase (NADP(+)) (EC 1.3.1.2). Genes: dpyda.1 (A0A4W4FGV6)
  5,6-dihydrothymine + NADP(+) = thymine + NADPH + H(+) [RHEA:58284]
  5,6-dihydrouracil + NADP(+) = uracil + NADPH + H(+) [RHEA:18093]
